Organism: Paenibacillus albicereus. Proteins placed by automatic annotation (unreviewed entries).

Sub-pathway: UDP-alpha-D-glucuronate from UDP-alpha-D-glucose
Step 1 of 1: UDP-glucose 6-dehydrogenase (EC 1.1.1.22). Genes: HGI30_18305 (A0A6H2H110)
  UDP-alpha-D-glucose + 2 NAD(+) + H2O = UDP-alpha-D-glucuronate + 2 NADH + 3 H(+) [RHEA:23596]

Pathway: UDP-alpha-D-glucuronate biosynthesis (nucleotide-sugar biosynthesis) in Paenibacillus albicereus.
